L-arginine biosynthesis in Bellilinea caldifistulae

Class: Amino-acid biosynthesis. Proteins placed by automatic annotation (unreviewed entries).

Sub-pathway: L-arginine from L-ornithine and carbamoyl phosphate
Step 2 of 3: argininosuccinate synthase (EC 6.3.4.5). Genes: argG (AC812_15305, A0A0P6X146)
  L-citrulline + L-aspartate + ATP = 2-(N(omega)-L-arginino)succinate + AMP + diphosphate + H(+) [RHEA:10932]
Step 3 of 3: argininosuccinate lyase (EC 4.3.2.1). Genes: argH (AC812_15300, A0A0P6XUE2)
  2-(N(omega)-L-arginino)succinate = fumarate + L-arginine [RHEA:24020]
